7-cyano-7-deazaguanine biosynthesis in Acidaminococcus intestini RyC-MR95

Class: Purine metabolism. Proteins placed by automatic annotation (unreviewed entries).

Member: 6-carboxytetrahydropterin synthase (EC 4.1.2.50). Genes: ptpS (Acin_1458, G4Q2M3), ptpS (Acin_0462, G4Q906)
  7,8-dihydroneopterin 3'-triphosphate + H2O = 6-carboxy-5,6,7,8-tetrahydropterin + triphosphate + acetaldehyde + 2 H(+) [RHEA:27966]
Member: 7-carboxy-7-deazaguanine synthase (EC 4.3.99.3). Genes: queE (Acin_0463, G4Q907)
  6-carboxy-5,6,7,8-tetrahydropterin + H(+) = 7-carboxy-7-carbaguanine + NH4(+) [RHEA:27974]
Member: 7-cyano-7-deazaguanine synthase (EC 6.3.4.20). Genes: queC (Acin_0461, G4Q905)
  7-carboxy-7-carbaguanine + NH4(+) + 2 ATP = 7-cyano-7-carbaguanine + 2 AMP + 2 diphosphate + 2 H(+) [RHEA:27982]
